UDP-alpha-D-xylose biosynthesis in Burkholderia puraquae

Class: Nucleotide-sugar biosynthesis. Proteins placed by automatic annotation (unreviewed entries).

Other members. Genes: B7G54_07675 (A0A1X1PKN1)
